Phenylacetate degradation in Acetatifactor muris

Class: Aromatic compound metabolism. Proteins placed by automatic annotation (unreviewed entries).

Member: phenylacetate--CoA ligase (EC 6.2.1.30). Genes: AMURIS_03391 (A0A2K4ZJM4)
  2-phenylacetate + ATP + CoA = phenylacetyl-CoA + AMP + diphosphate [RHEA:20956]
